A KEGG organism pathway
Organism: Photinus pyralis (common eastern firefly) (Eukaryotes > Animals > Insects > Coleoptera)
Genes are placed on KEGG's reference pathway by orthology. The organism may not use every step.

## Reactions
Lc3Cer => Lc4Cer. UDP-D-galactose + Lc3Cer <=> UDP + Lc4Cer (R06006, EC 2.4.1.86). Catalysed by beta-1,3-galactosyltransferase 1: 116174572.
Lc4Cer => IV2Fuc-Lc4Cer. GDP-L-fucose + Lc4Cer <=> GDP + IV2Fuc-Lc4Cer (R06156, EC 2.4.1.69). Catalysed by galactoside 2-L-fucosyltransferase 1/2: 116173637, 116173643, 116174628.
(Gal)3 (Glc)1 (GlcNAc)1 (Cer)1 => Type IB glycolipid. GDP-L-fucose + G00038 <=> GDP + Type IB glycolipid (R06170, EC 2.4.1.69). Catalysed by galactoside 2-L-fucosyltransferase 1/2: 116173637, 116173643, 116174628.
nLc6Cer => VI2Fuc-nLc6. GDP-L-fucose + nLc6Cer <=> GDP + VI2Fuc-nLc6 (R06035, EC 2.4.1.69). Catalysed by galactoside 2-L-fucosyltransferase 1/2: 116173637, 116173643, 116174628.
IV3Gala-nLc4-Cer => Type II B antigen. GDP-L-fucose + IV3Gala-nLc4-Cer <=> GDP + Type II B antigen (R06027, EC 2.4.1.-). Catalysed by galactoside 2-L-fucosyltransferase 1/2: 116173637, 116173643, 116174628.
Paragloboside => IV2Fuc-nLc4Cer. GDP-L-fucose + Paragloboside <=> GDP + IV2Fuc-nLc4Cer (R06024, EC 2.4.1.69). Catalysed by galactoside 2-L-fucosyltransferase 1/2: 116173637, 116173643, 116174628.
Paragloboside => IV4Gala-nLc4-Cer. UDP-D-galactose + Paragloboside <=> UDP + IV4Gala-nLc4-Cer (R11375, EC 2.4.1.228). Catalysed by lactosylceramide 4-alpha-galactosyltransferase: 116158876, 116158877, 116178097, 116178530.
Gal-TypeIIA glycolipid => Type IIIH glycolipid. GDP-L-fucose + Gal-TypeIIA glycolipid <=> GDP + Type IIIH glycolipid (R06031, EC 2.4.1.69). Catalysed by galactoside 2-L-fucosyltransferase 1/2: 116173637, 116173643, 116174628.
(Gal)4 (GalNAc)1 (Glc)1 (GlcNAc)2 (LFuc)1 (Cer)1 => (Gal)4 (GalNAc)1 (Glc)1 (GlcNAc)2 (LFuc)2 (Cer)1. GDP-L-fucose + G00073 <=> GDP + G00074 (R06041, EC 2.4.1.69). Catalysed by galactoside 2-L-fucosyltransferase 1/2: 116173637, 116173643, 116174628.
GDP-L-fucose + iso-nLc8Cer <=> GDP + Monofucosyllactoisooctaosylceramide (R06085, EC 2.4.1.69). Catalysed by galactoside 2-L-fucosyltransferase 1/2: 116173637, 116173643, 116174628.
GDP-L-fucose + Monofucosyllactoisooctaosylceramide <=> GDP + G00079 (R06086, EC 2.4.1.69). Catalysed by galactoside 2-L-fucosyltransferase 1/2: 116173637, 116173643, 116174628.
GDP-L-fucose + iso-nLc8Cer <=> GDP + Monofucosyllactoisooctaosylceramide (R06089, EC 2.4.1.69). Catalysed by galactoside 2-L-fucosyltransferase 1/2: 116173637, 116173643, 116174628.
GDP-L-fucose + Monofucosyllactoisooctaosylceramide <=> GDP + G00079 (R06090, EC 2.4.1.69). Catalysed by galactoside 2-L-fucosyltransferase 1/2: 116173637, 116173643, 116174628.

Name of this pathway: Glycosphingolipid biosynthesis - lacto and neolacto series - Photinus pyralis (common eastern firefly)
KEGG pathway ppyr00601
Class: Metabolism > Glycan biosynthesis and metabolism
